Fatty acid activation in Paenibacillus fonticola DSM 21315
Subsystem of EMBL GEMs Paenibacillus fonticola DSM 21315, a genome-scale metabolic model of Paenibacillus fonticola DSM 21315. It holds 3 reactions and 3 genes.
The model file names no subsystems; reactions are grouped by the subsystem or pathway that their identifiers have in BiGG, VMH, KEGG or MetaCyc, so a group may be only a fragment of its pathway.

- ATP + CoA + Hexadecanoate (n-C16:0) => AMP + Palmitoyl-CoA (n-C16:0CoA) + Diphosphate in the cytosol. Fatty acid  CoA ligase  hexadecanoate (EC 6.2.1.3), encoded by WP_019636446.1 or WP_019637950.1 or WP_084662899.1.
- ATP + CoA + Hexadecenoate (n-C16:1) => AMP + Hexadecenoyl-CoA (n-C16:1CoA) + Diphosphate in the cytosol. Fatty acid  CoA ligase  hexadecenoate, encoded by WP_019636446.1 or WP_019637950.1 or WP_084662899.1.
- ATP + CoA + Octadecenoate (n-C18:1) => AMP + Octadecenoyl-CoA (n-C18:1CoA) + Diphosphate in the cytosol. Fatty acid  CoA ligase  octadecenoate, encoded by WP_019636446.1 or WP_019637950.1 or WP_084662899.1.

Genes: WP_019636446.1, WP_019637950.1, WP_084662899.1